Isopentenyl diphosphate biosynthesis via DXP pathway in Acinetobacter nectaris CIP 110549

Class: Isoprenoid biosynthesis. Proteins placed by automatic annotation (unreviewed entries).

Sub-pathway: isopentenyl diphosphate from 1-deoxy-D-xylulose 5-phosphate
Step 1 of 6: 1-deoxy-D-xylulose-5-phosphate reductoisomerase (EC 1.1.1.267). Genes: dxr (P256_00358, V2TYW9)
  2-C-methyl-D-erythritol 4-phosphate + NADP(+) = 1-deoxy-D-xylulose 5-phosphate + NADPH + H(+) [RHEA:13717]
Step 2 of 6: 2-C-methyl-D-erythritol 4-phosphate cytidylyltransferase (EC 2.7.7.60). Genes: ispD (P256_00862, V2TXE9)
  2-C-methyl-D-erythritol 4-phosphate + CTP + H(+) = 4-CDP-2-C-methyl-D-erythritol + diphosphate [RHEA:13429]
Step 3 of 6: 4-(cytidine 5'-diphospho)-2-C-methyl-D-erythritol kinase (EC 2.7.1.148). Genes: ispE (P256_02154, V2UQT1)
  4-CDP-2-C-methyl-D-erythritol + ATP = 4-CDP-2-C-methyl-D-erythritol 2-phosphate + ADP + H(+) [RHEA:18437]
Step 4 of 6: 2-C-methyl-D-erythritol 2,4-cyclodiphosphate synthase (EC 4.6.1.12). Genes: ispF (P256_00860, V2TCS1)
  4-CDP-2-C-methyl-D-erythritol 2-phosphate = 2-C-methyl-D-erythritol 2,4-cyclic diphosphate + CMP [RHEA:23864]
Step 5 of 6: (E)-4-hydroxy-3-methylbut-2-enyl-diphosphate synthase (flavodoxin) (EC 1.17.7.3). Genes: ispG (P256_01336, V2UWE2)
  (2E)-4-hydroxy-3-methylbut-2-enyl diphosphate + oxidized [flavodoxin] + H2O + 2 H(+) = 2-C-methyl-D-erythritol 2,4-cyclic diphosphate + reduced [flavodoxin] [RHEA:43604]
Step 6 of 6: 4-hydroxy-3-methylbut-2-enyl diphosphate reductase (EC 1.17.7.4). Genes: ispH (P256_01854, V2TKP6)
  dimethylallyl diphosphate + 2 oxidized [2Fe-2S]-[ferredoxin] + H2O = (2E)-4-hydroxy-3-methylbut-2-enyl diphosphate + 2 reduced [2Fe-2S]-[ferredoxin] + 2 H(+) [RHEA:24825]
  isopentenyl diphosphate + 2 oxidized [2Fe-2S]-[ferredoxin] + H2O = (2E)-4-hydroxy-3-methylbut-2-enyl diphosphate + 2 reduced [2Fe-2S]-[ferredoxin] + 2 H(+) [RHEA:24488]
